D-glucarate degradation in Ramlibacter rhizophilus

Class: Carbohydrate acid metabolism. Proteins placed by automatic annotation (unreviewed entries).

Sub-pathway: 2,5-dioxopentanoate from D-glucarate
Step 1 of 2: glucarate dehydratase (EC 4.2.1.40). Genes: gudD (EZ242_12125, A0A4Z0BP93)
  D-glucarate = 5-dehydro-4-deoxy-D-glucarate + H2O [RHEA:14573]
Step 2 of 2: 5-dehydro-4-deoxyglucarate dehydratase (EC 4.2.1.41). Genes: kdgD (EZ242_12110, A0A4Z0BM77)
  5-dehydro-4-deoxy-D-glucarate + H(+) = 2,5-dioxopentanoate + CO2 + H2O [RHEA:24608]
